L-histidine degradation into L-glutamate in Fluviispira multicolorata

Class: Amino-acid degradation. Proteins placed by automatic annotation (unreviewed entries).

Sub-pathway: N-formimidoyl-L-glutamate from L-histidine
Step 1 of 3: histidine ammonia-lyase (EC 4.3.1.3). Genes: hutH (GCL57_09690, A0A833JBT8)
  L-histidine = trans-urocanate + NH4(+) [RHEA:21232]
Step 2 of 3: urocanate hydratase (EC 4.2.1.49). Genes: hutU (GCL57_03935, A0A833JDD0)
  4-imidazolone-5-propanoate = trans-urocanate + H2O [RHEA:13101]
